NAD(+) biosynthesis in Clostridium acetireducens DSM 10703

Class: Cofactor biosynthesis. Proteins placed by automatic annotation (unreviewed entries).

Sub-pathway: iminoaspartate from L-aspartate (oxidase route)
Step 1 of 1: L-aspartate oxidase (EC 1.4.3.16). Genes: nadB (CLOACE_22650, A0A1E8EVQ8)
  L-aspartate + O2 = iminosuccinate + H2O2 [RHEA:25876]

Sub-pathway: nicotinate D-ribonucleotide from nicotinate
Step 1 of 1: nicotinate phosphoribosyltransferase (EC 6.3.4.21). Genes: pncB2 (CLOACE_16070, A0A1E8EXT7)
  5-phospho-alpha-D-ribose 1-diphosphate + nicotinate + ATP + H2O = nicotinate beta-D-ribonucleotide + ADP + phosphate + diphosphate [RHEA:36163]

Sub-pathway: quinolinate from iminoaspartate
Step 1 of 1: quinolinate synthase (EC 2.5.1.72). Genes: nadA (CLOACE_22660, A0A1E8EV09)
  iminosuccinate + dihydroxyacetone phosphate = quinolinate + phosphate + 2 H2O + H(+) [RHEA:25888]

Sub-pathway: nicotinate D-ribonucleotide from quinolinate
Step 1 of 1: nicotinate-nucleotide diphosphorylase (carboxylating) (EC 2.4.2.19). Genes: nadC (CLOACE_22640, A0A1E8EV04)
  nicotinate beta-D-ribonucleotide + CO2 + diphosphate = quinolinate + 5-phospho-alpha-D-ribose 1-diphosphate + 2 H(+) [RHEA:12733]

Sub-pathway: deamido-NAD(+) from nicotinate D-ribonucleotide
Step 1 of 1: nicotinate-nucleotide adenylyltransferase (EC 2.7.7.18). Genes: nadD (CLOACE_04010, A0A1E8F1A7)
  nicotinate beta-D-ribonucleotide + ATP + H(+) = deamido-NAD(+) + diphosphate [RHEA:22860]

Sub-pathway: NAD(+) from deamido-NAD(+) (L-Gln route)
Step 1 of 1: NAD(+) synthase (glutamine-hydrolyzing) (EC 6.3.5.1). Genes: nadE (CLOACE_16910, A0A1E8EY66)
  deamido-NAD(+) + L-glutamine + ATP + H2O = L-glutamate + AMP + diphosphate + NAD(+) + H(+) [RHEA:24384]
